Glycogen metabolism in Tupaia belangeri chinensis

Class: Glycan biosynthesis. Proteins placed by automatic annotation (unreviewed entries).

Other members. Genes: TREES_T100005601 (L9JEF0), TREES_T100006793 (L9KAM7)
